L-alanine degradation via dehydrogenase pathway in Nocardioides albertanoniae

Class: Amino-acid degradation. Proteins placed by automatic annotation (unreviewed entries).

Sub-pathway: NH(3) and pyruvate from L-alanine
Step 1 of 1: alanine dehydrogenase (EC 1.4.1.1). Genes: FB381_2627 (A0A543A897)
  L-alanine + NAD(+) + H2O = pyruvate + NH4(+) + NADH + H(+) [RHEA:18405]
